Acetyl-CoA biosynthesis in Streptomyces triticiradicis

Class: Metabolic intermediate biosynthesis. Proteins placed by automatic annotation (unreviewed entries).

Sub-pathway: acetyl-CoA from acetate
Step 1 of 2: acetate kinase (EC 2.7.2.1). Genes: ackA (F8144_27795, A0A7J5DBZ2)
  acetate + ATP = acetyl phosphate + ADP [RHEA:11352]
Step 2 of 2: phosphate acetyltransferase (EC 2.3.1.8). Genes: F8144_27790 (A0A7J5DBR8)
  acetyl-CoA + phosphate = acetyl phosphate + CoA [RHEA:19521]
